Riboflavin biosynthesis in Thiocapsa roseopersicina

Class: Cofactor biosynthesis. Proteins placed by automatic annotation (unreviewed entries).

Sub-pathway: 2-hydroxy-3-oxobutyl phosphate from D-ribulose 5-phosphate
Step 1 of 1: 3,4-dihydroxy-2-butanone-4-phosphate synthase (EC 4.1.99.12). Genes: ribB (SAMN05421783_103287, A0A1H2T4E5)
  D-ribulose 5-phosphate = (2S)-2-hydroxy-3-oxobutyl phosphate + formate + H(+) [RHEA:18457]

Sub-pathway: 5-amino-6-(D-ribitylamino)uracil from GTP
Step 2 of 4: diaminohydroxyphosphoribosylaminopyrimidine deaminase (EC 3.5.4.26); 5-amino-6-(5-phosphoribosylamino)uracil reductase (EC 1.1.1.193). Genes: SAMN05421783_103285 (A0A1H2T448)
  2,5-diamino-6-hydroxy-4-(5-phosphoribosylamino)-pyrimidine + H2O + H(+) = 5-amino-6-(5-phospho-D-ribosylamino)uracil + NH4(+) [RHEA:21868]
  5-amino-6-(5-phospho-D-ribitylamino)uracil + NADP(+) = 5-amino-6-(5-phospho-D-ribosylamino)uracil + NADPH + H(+) [RHEA:17845]

Sub-pathway: riboflavin from 2-hydroxy-3-oxobutyl phosphate and 5-amino-6-(D-ribitylamino)uracil
Step 1 of 2: 6,7-dimethyl-8-ribityllumazine synthase (EC 2.5.1.78). Genes: ribH (SAMN05421783_103288, A0A1H2T622)
  (2S)-2-hydroxy-3-oxobutyl phosphate + 5-amino-6-(D-ribitylamino)uracil = 6,7-dimethyl-8-(1-D-ribityl)lumazine + phosphate + 2 H2O + H(+) [RHEA:26152]
